Dimethylallyl diphosphate biosynthesis in Verticiella sediminum

Class: Isoprenoid biosynthesis. Proteins placed by automatic annotation (unreviewed entries).

Sub-pathway: dimethylallyl diphosphate from (2E)-4-hydroxy-3-methylbutenyl diphosphate
Step 1 of 1: 4-hydroxy-3-methylbut-2-enyl diphosphate reductase (EC 1.17.7.4). Genes: ispH (FOZ76_23710, A0A556A8Z9)
  isopentenyl diphosphate + 2 oxidized [2Fe-2S]-[ferredoxin] + H2O = (2E)-4-hydroxy-3-methylbut-2-enyl diphosphate + 2 reduced [2Fe-2S]-[ferredoxin] + 2 H(+) [RHEA:24488]
  dimethylallyl diphosphate + 2 oxidized [2Fe-2S]-[ferredoxin] + H2O = (2E)-4-hydroxy-3-methylbut-2-enyl diphosphate + 2 reduced [2Fe-2S]-[ferredoxin] + 2 H(+) [RHEA:24825]
